A KEGG organism pathway
Organism: Spirosoma rhododendri (Prokaryotes > Bacteria > Bacteroidota > Spirosoma)
Projected from a reference pathway through KEGG orthologs, so not all of it need apply to this organism.

Reaction sequence 1:
1. Pantothenate => D-4'-Phosphopantothenate. ATP + Pantothenate <=> ADP + D-4'-Phosphopantothenate (R03018, EC 2.7.1.33). Catalysed by type III pantothenate kinase: HH216_06305, HH216_17900.
2. D-4'-Phosphopantothenate => (R)-4'-Phosphopantothenoyl-L-cysteine. CTP + D-4'-Phosphopantothenate + L-Cysteine <=> CMP + Diphosphate + (R)-4'-Phosphopantothenoyl-L-cysteine (R04231, EC 6.3.2.5). Catalysed by phosphopantothenoylcysteine decarboxylase / phosphopantothenate---cysteine ligase: coaBC (HH216_17860).
3. (R)-4'-Phosphopantothenoyl-L-cysteine => Pantetheine 4'-phosphate. (R)-4'-Phosphopantothenoyl-L-cysteine <=> Pantetheine 4'-phosphate + CO2 (R03269, EC 4.1.1.36). Catalysed by phosphopantothenoylcysteine decarboxylase / phosphopantothenate---cysteine ligase: coaBC.
4. Pantetheine 4'-phosphate <=> Dephospho-CoA. ATP + Pantetheine 4'-phosphate <=> Diphosphate + Dephospho-CoA (R03035, EC 2.7.7.3). Catalysed by pantetheine-phosphate adenylyltransferase: coaD (HH216_12170).
5. Dephospho-CoA => CoA. ATP + Dephospho-CoA <=> ADP + CoA (R00130, EC 2.7.1.24). Catalysed by dephospho-CoA kinase: coaE (HH216_03810).

Reaction sequence 2 (genes listed for only part of it):
1. L-Valine <=> 3-Methyl-2-oxobutanoic acid. L-Valine + 2-Oxoglutarate <=> 3-Methyl-2-oxobutanoic acid + L-Glutamate (R01214, EC 2.6.1.42). Catalysed by branched-chain amino acid aminotransferase: HH216_00640, HH216_11600.
2. 3-Methyl-2-oxobutanoic acid => 2-Dehydropantoate. 5,10-Methylenetetrahydrofolate + 3-Methyl-2-oxobutanoic acid + H2O <=> Tetrahydrofolate + 2-Dehydropantoate (R01226, EC 2.1.2.11). Catalysed by 3-methyl-2-oxobutanoate hydroxymethyltransferase: panB (HH216_08970).
3. 2-Dehydropantoate <=> (R)-Pantoate. Reaction R02472. No gene is listed for this step.
4. New starting compound: L-Aspartate => beta-Alanine. L-Aspartate <=> beta-Alanine + CO2 (R00489, EC 4.1.1.11). Catalysed by aspartate 1-decarboxylase: HH216_00115.
5. (R)-Pantoate + beta-Alanine => Pantothenate. ATP + (R)-Pantoate + beta-Alanine <=> AMP + Diphosphate + Pantothenate (R02473, EC 6.3.2.1). Catalysed by pantoate--beta-alanine ligase: HH216_10850.

Further reactions:
  3-Aminopropanal => beta-Alanine. 3-Aminopropanal + NAD+ + H2O <=> beta-Alanine + NADH + H+ (R00904, EC 1.2.1.3). Catalysed by aldehyde dehydrogenase (NAD+): HH216_20140.
  CoA + Apo-[acyl-carrier protein] => Acyl-carrier protein + Adenosine 3',5'-bisphosphate. CoA + Apo-[acyl-carrier protein] <=> Adenosine 3',5'-bisphosphate + Acyl-carrier protein (R01625, EC 2.7.8.-). Catalysed by 4'-phosphopantetheinyl transferase: HH216_13290.
  Acyl-carrier protein => Pantetheine 4'-phosphate + Apo-[acyl-carrier protein]. Acyl-carrier protein + H2O <=> Pantetheine 4'-phosphate + Apo-[acyl-carrier protein] (R01623, EC 3.1.4.14). Catalysed by acyl carrier protein phosphodiesterase: HH216_16245.
  Pyruvate => (S)-2-Acetolactate. (S)-2-Acetolactate + CO2 <=> 2 Pyruvate (R00226, EC 2.2.1.6). Catalysed by acetolactate synthase I/II/III large subunit: ilvB (HH216_06045); acetolactate synthase I/III small subunit: ilvN (HH216_06040).
  (R)-2,3-Dihydroxy-3-methylbutanoate => 3-Methyl-2-oxobutanoic acid. (R)-2,3-Dihydroxy-3-methylbutanoate <=> 3-Methyl-2-oxobutanoic acid + H2O (R04441, EC 4.2.1.9). Catalysed by dihydroxy-acid dehydratase: ilvD (HH216_06060).
  Pantetheine => Pantetheine 4'-phosphate. ATP + Pantetheine <=> ADP + Pantetheine 4'-phosphate (R02971, EC 2.7.1.33). Catalysed by type III pantothenate kinase: HH216_06305, HH216_17900.
  N-((R)-Pantothenoyl)-L-cysteine => (R)-4'-Phosphopantothenoyl-L-cysteine. ATP + N-((R)-Pantothenoyl)-L-cysteine <=> ADP + (R)-4'-Phosphopantothenoyl-L-cysteine (R04391, EC 2.7.1.33). Catalysed by type III pantothenate kinase: HH216_06305, HH216_17900.

This pathway is Pantothenate and CoA biosynthesis - Spirosoma rhododendri.
KEGG pathway srho00770
Class: Metabolism > Metabolism of cofactors and vitamins

Modules complete in this genome:
  Coenzyme A biosynthesis, pantothenate => CoA (M00120)
